MapMan bin: Protein biosynthesis > ribosome biogenesis > small ribosomal subunit (SSU) > SSU processome > pre-40S ribosomal subunit nuclear assembly > UtpB module > assembly factor (UTP21)
Species: Lupinus albus
Database: MapMan bin assignment (PLAZA 5.0)
Identifier: 17.1.3.2.1.3.2
Parent bin: Protein biosynthesis > ribosome biogenesis > small ribosomal subunit (SSU) > SSU processome > pre-40S ribosomal subunit nuclear assembly > UtpB module

Genes assigned to this bin (1):
- Lalb_Chr24g0394161
